Propanoate degradation in Corynebacterium camporealensis

Class: Organic acid metabolism. Proteins placed by automatic annotation (unreviewed entries).

Member: aconitate hydratase (EC 4.2.1.3); 2-methylisocitrate dehydratase (EC 4.2.1.99). Genes: acn (UL81_06145, A0A0F6QW35)
  citrate = D-threo-isocitrate [RHEA:10336]
  (2S,3R)-3-hydroxybutane-1,2,3-tricarboxylate = 2-methyl-cis-aconitate + H2O [RHEA:17941]
Member: methylisocitrate lyase (EC 4.1.3.30). Genes: prpB2 (UL81_02450, A0A0F6TAC3)
  (2S,3R)-3-hydroxybutane-1,2,3-tricarboxylate = pyruvate + succinate [RHEA:16809]
Member: 2-methylisocitrate dehydratase (EC 4.2.1.99). Genes: leuC (UL81_05385, A0A0F6TAY8)
  (2S,3R)-3-hydroxybutane-1,2,3-tricarboxylate = 2-methyl-cis-aconitate + H2O [RHEA:17941]
